Organism: Trinickia caryophylli. Proteins placed by automatic annotation (unreviewed entries).

Sub-pathway: CMP-3-deoxy-D-manno-octulosonate from 3-deoxy-D-manno-octulosonate and CTP
Step 1 of 1: 3-deoxy-manno-octulosonate cytidylyltransferase (EC 2.7.7.38). Genes: kdsB (SAMN06295900_12081, A0A1X7H1I5)
  3-deoxy-alpha-D-manno-oct-2-ulosonate + CTP = CMP-3-deoxy-beta-D-manno-octulosonate + diphosphate [RHEA:23448]

Pathway: CMP-3-deoxy-D-manno-octulosonate biosynthesis (nucleotide-sugar biosynthesis) in Trinickia caryophylli.
